Solute transport > primary active transport > V-type ATPase complex > peripheral V1 subcomplex > subunit H
Solanum tuberosum, MapMan bin assignment (Mercator4 v7, UniTato)

Identifier: 24.1.1.2.8
Parent bin: Solute transport > primary active transport > V-type ATPase complex > peripheral V1 subcomplex

Genes assigned to this bin (2):
- Soltu.DM.07G001060
- Soltu.DM.12G027190
